One subsystem of 16bestgem Heterosigma akashiwo, a genome-scale metabolic model of Heterosigma akashiwo: 3 reactions and 19 genes.

1. (R)-Lactate:NAD+ oxidoreductase
   (R)-lactate + NAD+ <=> pyruvate + NADH + H+  (cytosol)
   Genes: (H_akashiwo_Contig2210_1_1) or (H_akashiwo_Contig12_26_1 and H_akashiwo_Contig12_25_1) or (H_akashiwo_Contig265_17_1) or (H_akashiwo_Contig64_32_1) or (H_akashiwo_Contig82_34_1) or (H_akashiwo_Contig12_25_1)

2. L-Alanine:2-oxoglutarate aminotransferase
   2-oxoglutarate + L-alanine <=> L-glutamate + pyruvate  (cytosol)
   Genes: (H_akashiwo_Contig436_21_1 and H_akashiwo_Contig1_277_1 and H_akashiwo_Contig1141_2_1) or (H_akashiwo_Contig436_21_1 and H_akashiwo_Contig1_277_1) or (H_akashiwo_Contig1141_2_1) or (H_akashiwo_Contig1_277_1) or (H_akashiwo_Contig994_6_1) or (H_akashiwo_Contig7_68_1)

3. L-Glutamate:NAD+ oxidoreductase (deaminating)
   H2O + L-glutamate + NAD+ <=> 2-oxoglutarate + ammonium + NADH + H+  (cytosol)
   Genes: (H_akashiwo_Contig28_62_1 and H_akashiwo_Contig28_70_1 and H_akashiwo_Contig28_68_1) or (H_akashiwo_Contig1437_6_1) or (H_akashiwo_Contig28_70_1 and H_akashiwo_Contig28_68_1) or (H_akashiwo_Contig265_31_1 and H_akashiwo_Contig265_32_1 and H_akashiwo_Contig1604_4_1 and H_akashiwo_Contig265_27_1)

Genes: H_akashiwo_Contig436_21_1, H_akashiwo_Contig1_277_1, H_akashiwo_Contig1141_2_1, H_akashiwo_Contig994_6_1, H_akashiwo_Contig7_68_1, H_akashiwo_Contig2210_1_1, H_akashiwo_Contig12_26_1, H_akashiwo_Contig12_25_1, H_akashiwo_Contig265_17_1, H_akashiwo_Contig64_32_1, H_akashiwo_Contig82_34_1, H_akashiwo_Contig28_62_1, H_akashiwo_Contig28_70_1, H_akashiwo_Contig28_68_1, H_akashiwo_Contig1437_6_1, H_akashiwo_Contig265_31_1, H_akashiwo_Contig265_32_1, H_akashiwo_Contig1604_4_1, H_akashiwo_Contig265_27_1

Subsystem: L-alanine degradation II (to D-lactate)